A6JP69
Organism: Rattus norvegicus (translated from human by orthology)
Identifier: A6JP69

Regulation collected from pathway and interaction resources:
1. A0A0G2JSI8 regulates transcription of A6JP69 [HTRIdb; PMID 20610535]
2. Epas1 regulates transcription of A6JP69 [PAZAR; PMID 20061373]
3. Foxp3 regulates transcription of A6JP69 [HTRIdb; PMID 20554955]
4. Binding partners, no direction known: A0A8I5ZSP3 [SPIKE; PMID 20936779]; Ywhag [HINT, IntAct, SPIKE; PMID 33961781, 20936779]; Ywhaz [HINT, SPIKE; PMID 33961781, 20936779]